A KEGG organism pathway
Organism: Rhizobium indigoferae (Prokaryotes > Bacteria > Alphaproteobacteria > Rhizobium)
Derived from the reference map by orthology, which does not show that the pathway is active here.
Only part of this genome's gene assignments is listed here.

## Genes
* U5G49_001495: DNA-directed RNA polymerase subunit alpha [K03040; EC 2.7.7.6]
* rpoB (U5G49_001463): DNA-directed RNA polymerase subunit beta [K03043; EC 2.7.7.6]
* rpoC (U5G49_001464): DNA-directed RNA polymerase subunit beta' [K03046; EC 2.7.7.6]
* rpoZ (U5G49_001176): DNA-directed RNA polymerase subunit omega [K03060; EC 2.7.7.6]

This pathway is RNA polymerase - Rhizobium indigoferae.
KEGG pathway rif03020
Class: Genetic Information Processing > Transcription
